AMP biosynthesis via salvage pathway in Bacillus tequilensis

Class: Purine metabolism. Proteins placed by automatic annotation (unreviewed entries).

Sub-pathway: AMP from ADP
Step 1 of 1: adenylate kinase (EC 2.7.4.3). Genes: adk (G4P54_00830, A0A6H0WIL8)
  AMP + ATP = 2 ADP [RHEA:12973]

Sub-pathway: AMP from adenine
Step 1 of 1: adenine phosphoribosyltransferase (EC 2.4.2.7). Genes: apt (G4P54_14060, A0A6H0WND3)
  AMP + diphosphate = 5-phospho-alpha-D-ribose 1-diphosphate + adenine [RHEA:16609]
